# Bacterial chemotaxis - Tautonia plasticadhaerens
KEGG pathway tpla02030
Organism: Tautonia plasticadhaerens (Prokaryotes > Bacteria > Planctomycetota > Tautonia)
Genes are placed on KEGG's reference pathway by orthology. The organism may not use every step.
Class: Cellular Processes > Cell motility

Interactions and regulation (reference wiring, genes placed by orthology)
  Key: -> activation, -| inhibition, => induced expression, =| repressed expression, --- binding, -+- dissociation, ..> indirect effect, -/- lost interaction, ... state change.
  cheA -> cheY/ElP_33000 [cheY]; cheB_1/cheB_3/bvgS_1 (phosphorylation)
  cheY/ElP_33000 [cheY] ..> fliG
  cheY/ElP_33000 [cheY] -+- cheC
  cheC --- cheD
  D-Ribose -> rbsB_1/alsB/lsrD

Genes
  cheR (ElP_47790): chemotaxis protein methyltransferase CheR [K00575; EC 2.1.1.80]
  fliG (ElP_66430): flagellar motor switch protein FliG [K02410]
  cheA (ElP_47780): two-component system, chemotaxis family, sensor kinase CheA [K03407; EC 2.7.13.3]
  cheW (ElP_47810): Chemotaxis protein CheW [K03408]
  cheC (ElP_47770): chemotaxis protein CheC [K03410]
  cheD (ElP_47760): chemotaxis protein CheD [K03411; EC 3.5.1.44]
  cheB_1 (ElP_00030): two-component system, chemotaxis family, protein-glutamate methylesterase/glutaminase [K03412; EC 3.1.1.61, 3.5.1.44]
  cheB_3 (ElP_47740): two-component system, chemotaxis family, protein-glutamate methylesterase/glutaminase [K03412; EC 3.1.1.61, 3.5.1.44]
  ElP_33000: two-component system, chemotaxis family, chemotaxis protein CheY [K03413]
  cheY (ElP_47750): two-component system, chemotaxis family, chemotaxis protein CheY [K03413]
  rbsB_1 (ElP_02100): ribose transport system substrate-binding protein [K10439]
  alsB (ElP_16770): ribose transport system substrate-binding protein [K10439]
  lsrD (ElP_37910): ribose transport system substrate-binding protein [K10439]
  bvgS_1 (ElP_00020): two-component system, chemotaxis family, CheB/CheR fusion protein [K13924; EC 2.1.1.80, 3.1.1.61]
